Organism: Bos taurus

Ligands in cell-cell communication lists:
1. S100A10 (Protein S100-A10): listed by ConnectomeDB2025; inferred from the human pair; PMID 19847291

Receptor: CFTR
Protein name: Cystic fibrosis transmembrane conductance regulator